Tricarboxylic acid cycle in Ruminococcus bovis

Class: Carbohydrate metabolism. Proteins placed by automatic annotation (unreviewed entries).

Sub-pathway: isocitrate from oxaloacetate
Step 1 of 2: citrate synthase (unknown stereospecificity) (EC 2.3.3.16); citrate (Si)-synthase (EC 2.3.3.1). Genes: E5Z56_05040 (A0A4P8XWD6), E5Z56_10655 (A0A4P8XX89)
  oxaloacetate + acetyl-CoA + H2O = citrate + CoA + H(+) [RHEA:16845]

Not placed at a step:
Other members. Genes: E5Z56_08995 (A0A4P8XZD5)
